Organism: Aquilegia oxysepala
Source: MapMan bin assignment (PLAZA 5.0)

Genes assigned to this bin (2):
- Aqoxy1G01845
- Aqoxy5G03382

MapMan bin: RNA biosynthesis > RNA polymerase II-dependent transcription > RNA polymerase-II phosphorylation/dephosphorylation > group-III phosphatase
Identifier: 15.3.2.4
Parent bin: RNA biosynthesis > RNA polymerase II-dependent transcription > RNA polymerase-II phosphorylation/dephosphorylation
